MapMan bin: Lipid metabolism > lipid transport > ABCA-type fatty acid transporter
Species: Arabidopsis thaliana
Database: MapMan bin assignment (Mercator4 X4, Ensembl Plants 39)
Identifier: 5.8.4
Parent bin: Lipid metabolism > lipid transport

Genes assigned to this bin (2):
- ABCA9 (ABC2 homolog 11)
- ABCA11 (ABC2 homolog 15)
